# Glycolysis / Gluconeogenesis - Candidatus Nitrosoglobus terrae
KEGG pathway ntt00010
Organism: Candidatus Nitrosoglobus terrae (Prokaryotes > Bacteria > other Gammaproteobacteria > Nitrosoglobus)
Genes are placed on KEGG's reference pathway by orthology. The organism may not use every step.
Class: Metabolism > Carbohydrate metabolism

Glycolysis (Embden-Meyerhof pathway), glucose => pyruvate (module M00001, complete in this genome)
Step 1: alpha-D-Glucose => alpha-D-Glucose 6-phosphate. ATP + alpha-D-Glucose <=> ADP + alpha-D-Glucose 6-phosphate (R01786, EC 2.7.1.2). Catalysed by glucokinase: TAO_1073.
Step 2: alpha-D-Glucose 6-phosphate <=> D-Fructose 6-phosphate (R13199, EC 5.3.1.9). Catalysed by glucose-6-phosphate isomerase: TAO_1409.
Step 3: D-Fructose 6-phosphate => D-Fructose 1,6-bisphosphate. ATP + D-Fructose 6-phosphate <=> ADP + D-Fructose 1,6-bisphosphate (R00756, EC 2.7.1.11). Catalysed by ATP-dependent phosphofructokinase / diphosphate-dependent phosphofructokinase: TAO_0243.
Step 4: D-Fructose 1,6-bisphosphate <=> Glycerone phosphate + D-Glyceraldehyde 3-phosphate (R01068, EC 4.1.2.13). Catalysed by fructose-bisphosphate aldolase, class II: TAO_0389.
Step 5: Glycerone phosphate <=> D-Glyceraldehyde 3-phosphate. D-Glyceraldehyde 3-phosphate <=> Glycerone phosphate (R01015, EC 5.3.1.1). Catalysed by triosephosphate isomerase (TIM): TAO_0405.
Step 6: D-Glyceraldehyde 3-phosphate <=> 3-Phospho-D-glyceroyl phosphate. D-Glyceraldehyde 3-phosphate + Orthophosphate + NAD+ <=> 3-Phospho-D-glyceroyl phosphate + NADH + H+ (R01061, EC 1.2.1.12). Catalysed by glyceraldehyde 3-phosphate dehydrogenase (phosphorylating): TAO_0386.
Step 7: 3-Phospho-D-glyceroyl phosphate <=> 3-Phospho-D-glycerate. ATP + 3-Phospho-D-glycerate <=> ADP + 3-Phospho-D-glyceroyl phosphate (R01512, EC 2.7.2.3). Catalysed by phosphoglycerate kinase: TAO_0387.
Step 8: 3-Phospho-D-glycerate <=> 2-Phospho-D-glycerate. 2-Phospho-D-glycerate <=> 3-Phospho-D-glycerate (R01518, EC 5.4.2.11). Catalysed by 2,3-bisphosphoglycerate-dependent phosphoglycerate mutase: TAO_1124.
Step 9: 2-Phospho-D-glycerate <=> Phosphoenolpyruvate. 2-Phospho-D-glycerate <=> Phosphoenolpyruvate + H2O (R00658, EC 4.2.1.11). Catalysed by enolase 1/2/3: TAO_0917.
Step 10: Phosphoenolpyruvate => Pyruvate. ATP + Pyruvate <=> ADP + Phosphoenolpyruvate (R00200, EC 2.7.1.40). Catalysed by pyruvate kinase: TAO_0388, TAO_0985.

Further reactions
* D-Fructose 1,6-bisphosphate => D-Fructose 6-phosphate. D-Fructose 1,6-bisphosphate + H2O <=> D-Fructose 6-phosphate + Orthophosphate (R00762, EC 3.1.3.11). Catalysed by fructose-1,6-bisphosphatase I: TAO_0005.
* Pyruvate + Thiamin diphosphate => 2-(alpha-Hydroxyethyl)thiamine diphosphate. Pyruvate + Thiamin diphosphate <=> 2-(alpha-Hydroxyethyl)thiamine diphosphate + CO2 (R00014, EC 1.2.4.1). Catalysed by pyruvate dehydrogenase E1 component subunit alpha: TAO_1277; pyruvate dehydrogenase E1 component subunit beta: TAO_1276.
* 2-(alpha-Hydroxyethyl)thiamine diphosphate + Enzyme N6-(lipoyl)lysine <=> [Dihydrolipoyllysine-residue acetyltransferase] S-acetyldihydrolipoyllysine + Thiamin diphosphate (R03270, EC 1.2.4.1). Catalysed by pyruvate dehydrogenase E1 component subunit alpha: TAO_1277; pyruvate dehydrogenase E1 component subunit beta: TAO_1276.
* Enzyme N6-(dihydrolipoyl)lysine <=> Enzyme N6-(lipoyl)lysine. Enzyme N6-(dihydrolipoyl)lysine + NAD+ <=> Enzyme N6-(lipoyl)lysine + NADH + H+ (R07618, EC 1.8.1.4). Catalysed by dihydrolipoyl dehydrogenase: TAO_1275, TAO_1319.
* beta-D-Glucose => beta-D-Glucose 6-phosphate. ATP + beta-D-Glucose <=> ADP + beta-D-Glucose 6-phosphate (R01600, EC 2.7.1.2). Catalysed by glucokinase: TAO_1073.
* alpha-D-Glucose 6-phosphate <=> beta-D-Glucose 6-phosphate (R02739, EC 5.3.1.9). Catalysed by glucose-6-phosphate isomerase: TAO_1409.
* alpha-D-Glucose 6-phosphate <=> beta-D-Fructose 6-phosphate (R02740, EC 5.3.1.9). Catalysed by glucose-6-phosphate isomerase: TAO_1409.
* D-Fructose 6-phosphate <=> D-Fructose 1,6-bisphosphate. Diphosphate + D-Fructose 6-phosphate <=> Orthophosphate + D-Fructose 1,6-bisphosphate (R00764, EC 2.7.1.90). Catalysed by ATP-dependent phosphofructokinase / diphosphate-dependent phosphofructokinase: TAO_0243.
* Acetate => Acetyl-CoA. ATP + Acetate + CoA <=> AMP + Diphosphate + Acetyl-CoA (R00235, EC 6.2.1.1). Catalysed by acetyl-CoA synthetase: TAO_0928.
* Ethanol <=> Acetaldehyde. Ethanol + NADP+ <=> Acetaldehyde + NADPH + H+ (R00746, EC 1.1.1.2). Catalysed by alcohol dehydrogenase (NADP+): TAO_0889; alcohol dehydrogenase (NADP+): TAO_0751.
* Ethanol <=> Acetaldehyde. Ethanol + NAD+ <=> Acetaldehyde + NADH + H+ (R00754, EC 1.1.1.1). Catalysed by S-(hydroxymethyl)glutathione dehydrogenase / alcohol dehydrogenase: TAO_1182.
* D-Glucose 1-phosphate <=> alpha-D-Glucose 6-phosphate (R00959, EC 5.4.2.2). Catalysed by phosphoglucomutase: TAO_1363; phosphomannomutase / phosphoglucomutase: TAO_0066.

Modules complete in this genome
* Glycolysis, core module involving three-carbon compounds (M00002)
* Glycolysis (Embden-Meyerhof pathway), glucose => pyruvate (M00001)
